Organism: Petunia axillaris
Source: MapMan bin assignment (PLAZA 5.0)

Component TAC5 (1):
Peaxi162Scf00047g00729

FSD2-interacting component PRDA1 (1):
Peaxi162Scf00335g00087

Component TAC7 (1):
Peaxi162Scf00740g00023

Component TAC9 (1):
Peaxi162Scf00005g04212

Component TAC13 (1):
Peaxi162Scf00427g00616

Component TAC15 (1):
Peaxi162Scf00300g00834

Component TAC16 (1):
Peaxi162Scf00265g00210

Component TAC17 (2):
Peaxi162Scf00332g00125, Peaxi162Scf00408g00320

Component TAC18 (1):
Peaxi162Scf00921g00013

Component PRIN2 (2):
Peaxi162Scf00421g00711, Peaxi162Scf00421g00615

MapMan bin: RNA biosynthesis > organelle machinery > RNA polymerase activities > plastid-encoded RNA polymerase (PEP) complex > regulatory co-factor components
Identifier: 15.6.1.2.3
Parent bin: RNA biosynthesis > organelle machinery > RNA polymerase activities > plastid-encoded RNA polymerase (PEP) complex
Child terms with annotated genes: RNA biosynthesis > organelle machinery > RNA polymerase activities > plastid-encoded RNA polymerase (PEP) complex > regulatory co-factor components > component TAC5 (1); RNA biosynthesis > organelle machinery > RNA polymerase activities > plastid-encoded RNA polymerase (PEP) complex > regulatory co-factor components > FSD2-interacting component PRDA1 (1); RNA biosynthesis > organelle machinery > RNA polymerase activities > plastid-encoded RNA polymerase (PEP) complex > regulatory co-factor components > component TAC7 (1); RNA biosynthesis > organelle machinery > RNA polymerase activities > plastid-encoded RNA polymerase (PEP) complex > regulatory co-factor components > component TAC9 (1); RNA biosynthesis > organelle machinery > RNA polymerase activities > plastid-encoded RNA polymerase (PEP) complex > regulatory co-factor components > component TAC13 (1); RNA biosynthesis > organelle machinery > RNA polymerase activities > plastid-encoded RNA polymerase (PEP) complex > regulatory co-factor components > component TAC15 (1); RNA biosynthesis > organelle machinery > RNA polymerase activities > plastid-encoded RNA polymerase (PEP) complex > regulatory co-factor components > component TAC16 (1); RNA biosynthesis > organelle machinery > RNA polymerase activities > plastid-encoded RNA polymerase (PEP) complex > regulatory co-factor components > component TAC17 (2); RNA biosynthesis > organelle machinery > RNA polymerase activities > plastid-encoded RNA polymerase (PEP) complex > regulatory co-factor components > component TAC18 (1); RNA biosynthesis > organelle machinery > RNA polymerase activities > plastid-encoded RNA polymerase (PEP) complex > regulatory co-factor components > component PRIN2 (2)
